Organism: Colletotrichum tanaceti. Proteins placed by automatic annotation (unreviewed entries).

Other members. Genes: bglI (CTA1_6393, A0A4U6X2C6), bglI (CTA1_7538, A0A4U6X385), bglK (CTA1_1393, A0A4U6X7F2), bglI (CTA1_3609, A0A4U6X805), bglF (CTA1_7527, A0A4U6X9A8), bglE (CTA1_10796, A0A4U6XK62), bglB (CTA1_5265, A0A4U6XMW2), bglB (CTA1_12138, A0A4U6XR92)

Pathway: cellulose degradation (glycan metabolism) in Colletotrichum tanaceti.
